Molybdopterin biosynthesis in Aspergillus sclerotialis

Class: Cofactor biosynthesis. Proteins placed by automatic annotation (unreviewed entries).

Member: molybdopterin molybdotransferase (EC 2.10.1.1); molybdopterin adenylyltransferase (EC 2.7.7.75). Genes: PHISCL_05648 (A0A3A2ZIA2), PHISCL_04557 (A0A3A2ZKN0)
  adenylyl-molybdopterin + molybdate = Mo-molybdopterin + AMP + H(+) [RHEA:35047]
  molybdopterin + ATP + H(+) = adenylyl-molybdopterin + diphosphate [RHEA:31331]
Member: molybdopterin-synthase adenylyltransferase (EC 2.7.7.80); molybdopterin synthase sulfurtransferase (EC 2.8.1.11). Genes: uba4 (PHISCL_05805, A0A3A2ZRB2)
  [molybdopterin-synthase sulfur-carrier protein]-C-terminal Gly-Gly + ATP + H(+) = [molybdopterin-synthase sulfur-carrier protein]-C-terminal Gly-Gly-AMP + diphosphate [RHEA:43616]
  [molybdopterin-synthase sulfur-carrier protein]-C-terminal Gly-Gly-AMP + S-sulfanyl-L-cysteinyl-[cysteine desulfurase] + AH2 = [molybdopterin-synthase sulfur-carrier protein]-C-terminal-Gly-aminoethanethioate + L-cysteinyl-[cysteine desulfurase] + A + AMP + 2 H(+) [RHEA:48612]
Member: GTP 3',8-cyclase (EC 4.1.99.22). Genes: PHISCL_10214 (A0A3A2Z346)
  GTP + AH2 + S-adenosyl-L-methionine = (8S)-3',8-cyclo-7,8-dihydroguanosine 5'-triphosphate + 5'-deoxyadenosine + L-methionine + A + H(+) [RHEA:49576]
Member: cyclic pyranopterin monophosphate synthase (EC 4.6.1.17). Genes: PHISCL_09574 (A0A3A2Z798)
  (8S)-3',8-cyclo-7,8-dihydroguanosine 5'-triphosphate = cyclic pyranopterin phosphate + diphosphate [RHEA:49580]
Other members. Genes: PHISCL_05649 (A0A3A2ZRU1)
